Pathway: Glycolysis / Gluconeogenesis - Corynebacterium ammoniagenes
KEGG pathway camg00010
Organism: Corynebacterium ammoniagenes (Prokaryotes > Bacteria > Actinomycetota > Corynebacterium)
Projected from a reference pathway through KEGG orthologs, so not all of it need apply to this organism.
Class: Metabolism > Carbohydrate metabolism

## Glycolysis (Embden-Meyerhof pathway), glucose => pyruvate (module M00001, complete in this genome)
(1) alpha-D-Glucose => alpha-D-Glucose 6-phosphate. ATP + alpha-D-Glucose <=> ADP + alpha-D-Glucose 6-phosphate (R01786, EC 2.7.1.2). Catalysed by glucokinase: CAMM_04935, CAMM_10385. Alternatively: Polyphosphate + alpha-D-Glucose <=> Polyphosphate + alpha-D-Glucose 6-phosphate (R02189, EC 2.7.1.63). Catalysed by polyphosphate glucokinase: CAMM_06095.
(2) alpha-D-Glucose 6-phosphate <=> D-Fructose 6-phosphate (R13199, EC 5.3.1.9). Catalysed by glucose-6-phosphate isomerase: CAMM_09515.
(3) D-Fructose 6-phosphate => D-Fructose 1,6-bisphosphate. ATP + D-Fructose 6-phosphate <=> ADP + D-Fructose 1,6-bisphosphate (R00756, EC 2.7.1.11). Catalysed by ATP-dependent phosphofructokinase / diphosphate-dependent phosphofructokinase: CAMM_07965.
(4) D-Fructose 1,6-bisphosphate <=> Glycerone phosphate + D-Glyceraldehyde 3-phosphate (R01068, EC 4.1.2.13). Catalysed by fructose-bisphosphate aldolase, class II: CAMM_11485.
(5) Glycerone phosphate <=> D-Glyceraldehyde 3-phosphate. D-Glyceraldehyde 3-phosphate <=> Glycerone phosphate (R01015, EC 5.3.1.1). Catalysed by triosephosphate isomerase (TIM): CAMM_07045.
(6) D-Glyceraldehyde 3-phosphate <=> 3-Phospho-D-glyceroyl phosphate. D-Glyceraldehyde 3-phosphate + Orthophosphate + NAD+ <=> 3-Phospho-D-glyceroyl phosphate + NADH + H+ (R01061, EC 1.2.1.12). Catalysed by glyceraldehyde 3-phosphate dehydrogenase (phosphorylating): CAMM_07055, CAMM_09145.
(7) 3-Phospho-D-glyceroyl phosphate <=> 3-Phospho-D-glycerate. ATP + 3-Phospho-D-glycerate <=> ADP + 3-Phospho-D-glyceroyl phosphate (R01512, EC 2.7.2.3). Catalysed by phosphoglycerate kinase: pgk (CAMM_07050).
(8) 3-Phospho-D-glycerate <=> 2-Phospho-D-glycerate. 2-Phospho-D-glycerate <=> 3-Phospho-D-glycerate (R01518, EC 5.4.2.11). Catalysed by 2,3-bisphosphoglycerate-dependent phosphoglycerate mutase: gpmA (CAMM_01960).
(9) 2-Phospho-D-glycerate <=> Phosphoenolpyruvate. 2-Phospho-D-glycerate <=> Phosphoenolpyruvate + H2O (R00658, EC 4.2.1.11). Catalysed by enolase 1/2/3: eno (CAMM_09045).
(10) Phosphoenolpyruvate => Pyruvate. ATP + Pyruvate <=> ADP + Phosphoenolpyruvate (R00200, EC 2.7.1.40). Catalysed by pyruvate kinase: CAMM_05320.

## Gluconeogenesis, oxaloacetate => fructose-6P (module M00003, complete in this genome)
(1) Oxaloacetate => Phosphoenolpyruvate. GTP + Oxaloacetate <=> GDP + Phosphoenolpyruvate + CO2 (R00431, EC 4.1.1.32). Catalysed by phosphoenolpyruvate carboxykinase (GTP): CAMM_11730. Alternatively: ITP + Oxaloacetate <=> IDP + Phosphoenolpyruvate + CO2 (R00726, EC 4.1.1.32). Catalysed by phosphoenolpyruvate carboxykinase (GTP): CAMM_11730.
(2) Phosphoenolpyruvate <=> 2-Phospho-D-glycerate. Reaction R00658 (eno), as in step 9 of module M00001.
(3) 2-Phospho-D-glycerate <=> 3-Phospho-D-glycerate. Reaction R01518 (gpmA), as in step 8 of module M00001.
(4) 3-Phospho-D-glycerate <=> 3-Phospho-D-glyceroyl phosphate. Reaction R01512 (pgk), as in step 7 of module M00001.
(5) 3-Phospho-D-glyceroyl phosphate <=> D-Glyceraldehyde 3-phosphate. Reaction R01061 (CAMM_07055, CAMM_09145), as in step 6 of module M00001.
(6) D-Glyceraldehyde 3-phosphate <=> Glycerone phosphate. Reaction R01015 (CAMM_07045), as in step 5 of module M00001.
(7) Glycerone phosphate + D-Glyceraldehyde 3-phosphate <=> D-Fructose 1,6-bisphosphate. Reaction R01068 (CAMM_11485), as in step 4 of module M00001.
(8) D-Fructose 1,6-bisphosphate => D-Fructose 6-phosphate. D-Fructose 1,6-bisphosphate + H2O <=> D-Fructose 6-phosphate + Orthophosphate (R00762, EC 3.1.3.11). Catalysed by fructose-1,6-bisphosphatase II: glpX (CAMM_08925).

## Pyruvate oxidation, pyruvate => acetyl-CoA (module M00307, complete in this genome)
(1) Pyruvate + Thiamin diphosphate => 2-(alpha-Hydroxyethyl)thiamine diphosphate. Pyruvate + Thiamin diphosphate <=> 2-(alpha-Hydroxyethyl)thiamine diphosphate + CO2 (R00014, EC 1.2.4.1). Catalysed by pyruvate dehydrogenase E1 component: CAMM_04605.
(2) 2-(alpha-Hydroxyethyl)thiamine diphosphate + Enzyme N6-(lipoyl)lysine <=> [Dihydrolipoyllysine-residue acetyltransferase] S-acetyldihydrolipoyllysine + Thiamin diphosphate (R03270, EC 1.2.4.1). Catalysed by pyruvate dehydrogenase E1 component: CAMM_04605.
(3) [Dihydrolipoyllysine-residue acetyltransferase] S-acetyldihydrolipoyllysine <=> Acetyl-CoA + Enzyme N6-(dihydrolipoyl)lysine. Acetyl-CoA + Enzyme N6-(dihydrolipoyl)lysine <=> CoA + [Dihydrolipoyllysine-residue acetyltransferase] S-acetyldihydrolipoyllysine (R02569, EC 2.3.1.12). Catalysed by pyruvate dehydrogenase E2 component (dihydrolipoyllysine-residue acetyltransferase): CAMM_04850.
- Alternative to steps 1-3: Pyruvate => Acetyl-CoA. Pyruvate + CoA + NAD+ <=> Acetyl-CoA + CO2 + NADH + H+ (R00209, EC 1.2.1.104). Catalysed by pyruvate dehydrogenase E1 component: CAMM_04605; dihydrolipoyl dehydrogenase: CAMM_01825; pyruvate dehydrogenase E2 component (dihydrolipoyllysine-residue acetyltransferase): CAMM_04850.
(4) Enzyme N6-(dihydrolipoyl)lysine <=> Enzyme N6-(lipoyl)lysine. Enzyme N6-(dihydrolipoyl)lysine + NAD+ <=> Enzyme N6-(lipoyl)lysine + NADH + H+ (R07618, EC 1.8.1.4). Catalysed by dihydrolipoyl dehydrogenase: CAMM_01825.

## Further reactions
- beta-D-Glucose => beta-D-Glucose 6-phosphate. ATP + beta-D-Glucose <=> ADP + beta-D-Glucose 6-phosphate (R01600, EC 2.7.1.2). Catalysed by glucokinase: CAMM_04935, CAMM_10385.
- beta-D-Glucose => beta-D-Glucose 6-phosphate. Polyphosphate + beta-D-Glucose <=> Polyphosphate + beta-D-Glucose 6-phosphate (R02187, EC 2.7.1.63). Catalysed by polyphosphate glucokinase: CAMM_06095.
- alpha-D-Glucose 6-phosphate <=> beta-D-Glucose 6-phosphate (R02739, EC 5.3.1.9). Catalysed by glucose-6-phosphate isomerase: CAMM_09515.
- alpha-D-Glucose 6-phosphate <=> beta-D-Fructose 6-phosphate (R02740, EC 5.3.1.9). Catalysed by glucose-6-phosphate isomerase: CAMM_09515.
- D-Fructose 6-phosphate <=> D-Fructose 1,6-bisphosphate. Diphosphate + D-Fructose 6-phosphate <=> Orthophosphate + D-Fructose 1,6-bisphosphate (R00764, EC 2.7.1.90). Catalysed by ATP-dependent phosphofructokinase / diphosphate-dependent phosphofructokinase: CAMM_07965.
- Acetate => Acetyl-CoA. ATP + Acetate + CoA <=> AMP + Diphosphate + Acetyl-CoA (R00235, EC 6.2.1.1). Catalysed by acetyl-CoA synthetase: CAMM_03835.
- Acetaldehyde <=> Acetate. Acetaldehyde + NAD+ + H2O <=> Acetate + NADH + H+ (R00710, EC 1.2.1.3). Catalysed by aldehyde dehydrogenase (NAD+): CAMM_02885.
- Acetaldehyde <=> Acetate. Acetaldehyde + NADP+ + H2O <=> Acetate + NADPH + H+ (R00711, EC 1.2.1.-). Catalysed by aldehyde dehydrogenase: CAMM_11590.
- (S)-Lactate <=> Pyruvate. (S)-Lactate + NAD+ <=> Pyruvate + NADH + H+ (R00703, EC 1.1.1.27). Catalysed by L-lactate dehydrogenase: ldh (CAMM_12045).
- Ethanol <=> Acetaldehyde. Ethanol + NAD+ <=> Acetaldehyde + NADH + H+ (R00754, EC 1.1.1.1). Catalysed by alcohol dehydrogenase, propanol-preferring: CAMM_12685.
- D-Glucose 1-phosphate <=> alpha-D-Glucose 6-phosphate (R00959, EC 5.4.2.2). Catalysed by phosphoglucomutase: CAMM_10670.

## Modules complete in this genome
- Glycolysis, core module involving three-carbon compounds (M00002)
- Gluconeogenesis, oxaloacetate => fructose-6P (M00003)
- Glycolysis (Embden-Meyerhof pathway), glucose => pyruvate (M00001)
- Pyruvate oxidation, pyruvate => acetyl-CoA (M00307)
